Chlorocyclohexane and chlorobenzene degradation - Kluyvera sp. CRP
KEGG pathway klu00361
Organism: Kluyvera sp. CRP (Prokaryotes > Bacteria > Enterobacteria > Kluyvera)
Genes are placed on KEGG's reference pathway by orthology. The organism may not use every step.
Class: Metabolism > Xenobiotics biodegradation and metabolism

[Reactions]
- 2,5-Dichloro-carboxymethylenebut-2-en-4-olide => 2,5-Dichloro-4-oxohex-2-enedioate. 2,5-Dichloro-carboxymethylenebut-2-en-4-olide + H2O <=> 2,5-Dichloro-4-oxohex-2-enedioate (R06835, EC 3.1.1.45). Catalysed by carboxymethylenebutenolidase: K7B04_03870.
- cis-2-Chloro-4-carboxymethylenebut-2-en-1,4-olide => 2-Chloromaleylacetate. cis-2-Chloro-4-carboxymethylenebut-2-en-1,4-olide + H2O <=> 2-Chloromaleylacetate (R05511, EC 3.1.1.45). Catalysed by carboxymethylenebutenolidase: K7B04_03870.
- trans-4-Carboxymethylenebut-2-en-4-olide => 2-Maleylacetate. trans-4-Carboxymethylenebut-2-en-4-olide + H2O <=> 2-Maleylacetate (R06838, EC 3.1.1.45). Catalysed by carboxymethylenebutenolidase: K7B04_03870.
- 4-Chlorocatechol => 3-Chloro-cis,cis-muconate. 4-Chlorocatechol + Oxygen <=> 3-Chloro-cis,cis-muconate (R04258, EC 1.13.11.1). Catalysed by catechol 1,2-dioxygenase: catA (K7B04_19155).
- cis-4-Carboxymethylenebut-2-en-4-olide => 2-Maleylacetate. cis-4-Carboxymethylenebut-2-en-4-olide + H2O <=> 2-Maleylacetate (R03893, EC 3.1.1.45). Catalysed by carboxymethylenebutenolidase: K7B04_03870.
- 3-Chloro-cis,cis-muconate => Protoanemonin. 3-Chloro-cis,cis-muconate <=> Protoanemonin + Hydrochloric acid + CO2 (R05390, EC 5.5.1.1). Catalysed by muconate cycloisomerase: K7B04_19165.
- Protoanemonin => cis-Acetylacrylate. Protoanemonin + H2O <=> cis-Acetylacrylate (R05510, EC 3.1.1.45). Catalysed by carboxymethylenebutenolidase: K7B04_03870.
- Tetrachlorocatechol => Tetrachloro-cis,cis-muconate. Tetrachlorocatechol + Oxygen <=> Tetrachloro-cis,cis-muconate (R09134, EC 1.13.11.1). Catalysed by catechol 1,2-dioxygenase: catA.
- 2,3,5-Trichlorodienelactone => 2,3,5-Trichloromaleylacetate. 2,3,5-Trichlorodienelactone + H2O <=> 2,3,5-Trichloromaleylacetate (R09136, EC 3.1.1.45). Catalysed by carboxymethylenebutenolidase: K7B04_03870.

[Compounds on the reference map, across all species]
CO2; Succinate; Catechol; Phenol; Glycolate; Hydroquinone; 2-Hydroxymuconate semialdehyde; Benzene; 4-Chlorophenol; 2-Maleylacetate; 4-Chlorocatechol; Pentachlorophenol; 2,4-Dichlorophenol; Benzene-1,2,4-triol; 3,5-Dichlorocatechol; Tetrachlorohydroquinone; 2-Chloro-cis,cis-muconate; 3-Chloro-cis,cis-muconate; 2,4-Dichlorophenoxyacetate; 2,4-Dichloro-cis,cis-muconate; cis-1,2-Dihydrobenzene-1,2-diol; cis-4-Carboxymethylenebut-2-en-4-olide; 2-Chloro-2,5-dihydro-5-oxofuran-2-acetate; cis-2-Chloro-4-carboxymethylenebut-2-en-1,4-olide; trans-2-Chloro-4-carboxymethylenebut-2-en-1,4-olide; 3-Chlorocatechol; 6-Chlorobenzene-1,2,4-triol; 2-Chloromaleylacetate; 1,2,4-Trichlorobenzene; gamma-Pentachlorocyclohexene; 1,3,4,6-Tetrachloro-1,4-cyclohexadiene; 2,4,5-Trichloro-2,5-cyclohexadiene-1-ol; 2,5-Dichloro-2,5-cyclohexadiene-1,4-diol; 2,5-Dichlorohydroquinone; Chlorohydroquinone; 2,5-Dichlorophenol; cis,cis-4-Hydroxymuconic semialdehyde; Chloroacetic acid; beta-1,2,3,4,5,6-Hexachlorocyclohexane; delta-3,4,5,6-Tetrachlorocyclohexene; Chlorobenzene; Lindane; 4-Chlorophenoxyacetate; 5-Chloro-2-hydroxymuconic semialdehyde; Protoanemonin; cis-Acetylacrylate; 1,4-Dichlorobenzene; 3,6-Dichloro-cis-1,2-dihydroxycyclohexa-3,5-diene; 3,6-Dichlorocatechol; 2,5-Dichloro-cis,cis-muconate; 2,6-Dichlorophenol; 2,6-Dichlorohydroquinone; 2,4,6-Trichlorophenol; 2,3,6-Trichlorohydroquinone; 2,4,5-Trichlorophenoxyacetic acid; 2,4,5-Trichlorophenol; 5-Chloro-1,2,4-trihydroxybenzene; 2-Hydroxy-1,4-benzoquinone; 5,6-Dichloro-1,3-cyclohexadiene; 3,4,6-Trichlorocatechol; 3,4,6-Trichloro-cis-1,2-dihydroxycyclohexa-3,5-diene; 2,3,5-Trichloro-cis,cis-muconate; 2,5-Dichloro-carboxymethylenebut-2-en-4-olide; 2,5-Dichloro-4-oxohex-2-enedioate; 2-Chloro-3-oxoadipate; 3-Chloro-cis-1,2-dihydroxycyclohexa-3,5-diene; trans-4-Carboxymethylenebut-2-en-4-olide; 2,4-Dichloroaniline; 4-Chloroaniline; beta-2,3,4,5,6-Pentachlorocyclohexanol; beta-2,3,5,6-Tetrachloro-1,4-cyclohexanediol; 3-Chloro-2-hydroxymuconic semialdehyde; 1,2,3,4-Tetrachlorobenzene; cis-Chlorobenzene dihydrodiol; Tetrachlorocatechol; Tetrachloro-cis,cis-muconate; 2,3,5-Trichlorodienelactone; 2,3,5-Trichloromaleylacetate; 2,4-Dichloro-3-oxoadipate; Chloranil; 2,6-Dichloro-p-benzoquinone; 2,5-Dichloro-p-benzoquinone; 5-Chloro-2-hydroxy-p-benzoquinone

[Related pathways]
- Citrate cycle (TCA cycle); Benzoate degradation; Glyoxylate and dicarboxylate metabolism
